Pathway: Various types of N-glycan biosynthesis - Plectropomus leopardus (leopard coralgrouper)
KEGG pathway plep00513
Organism: Plectropomus leopardus (leopard coralgrouper) (Eukaryotes > Animals > Fishes > other Teleostei)
Projected from a reference pathway through KEGG orthologs, so not all of it need apply to this organism.
Class: Metabolism > Glycan biosynthesis and metabolism

[Reactions]
  (Glc)3 (GlcNAc)2 (Man)9 (PP-Dol)1 + Protein asparagine => Dolichyl diphosphate + (Glc)3 (GlcNAc)2 (Man)9 (Asn)1. Protein asparagine + G00008 <=> Dolichyl diphosphate + G00009 (R05976, EC 2.4.99.18). Catalysed by dolichyl-diphosphooligosaccharide---protein glycosyltransferase: 121945994, stt3a (121952872); dolichyl-diphosphooligosaccharide---protein glycosyltransferase subunit 1 (ribophorin I): rpn1 (121956654); dolichyl-diphosphooligosaccharide---protein glycosyltransferase subunit 2 (ribophorin II): rpn2 (121952585); dolichyl-diphosphooligosaccharide---protein glycosyltransferase subunit DAD1/OST2: dad1 (121951740); dolichyl-diphosphooligosaccharide---protein glycosyltransferase subunit DDOST/WBP1: ddost (121946936); dolichyl-diphosphooligosaccharide---protein glycosyltransferase subunit MAGT1/TUSC3: tusc3 (121942077), magt1 (121947920); oligosaccharyltransferase complex subunit OSTC: ostc (121962179); transmembrane protein 258: tmem258 (121950089); dolichyl-diphosphooligosaccharide--protein glycosyltransferase subunit KCP2: krtcap2 (121945986).
  (GlcNAc)2 (Man)9 (Asn)1 => (GlcNAc)2 (Man)8 (Asn)1. H2O + G00011 <=> D-Mannose + G10694 (R06722, EC 3.2.1.209). Catalysed by endoplasmic reticulum Man9GlcNAc2 1,2-alpha-mannosidase: man1b1b (121944325), man1b1a (121959882).
  (GlcNAc)2 (Man)8 (Asn)1 => (GlcNAc)2 (Man)5 (Asn)1. G10694 + 3 H2O <=> G00012 + 3 D-Mannose (R12479, EC 3.2.1.113). Catalysed by mannosyl-oligosaccharide alpha-1,2-mannosidase: 121945100, man1a2 (121948914), man1a1 (121955169).
  (GlcNAc)2 (Man)5 (Asn)1 => (GlcNAc)3 (Man)5 (Asn)1. UDP-N-acetyl-D-glucosamine + G00012 <=> UDP + G00013 (R05983, EC 2.4.1.101). Catalysed by alpha-1,3-mannosyl-glycoprotein beta-1,2-N-acetylglucosaminyltransferase: mgat1a (121939068), mgat1a (121945889), mgat1b (121957923).
  (GlcNAc)3 (Man)5 (Asn)1 => (GlcNAc)3 (Man)3 (Asn)1. G00013 + 2 H2O <=> G00014 + 2 alpha-D-Mannose (R05984, EC 3.2.1.114). Catalysed by alpha-mannosidase II: man2a2 (121949968), man2a1 (121959715).
  (GlcNAc)3 (Man)3 (Asn)1 => (GlcNAc)4 (Man)3 (Asn)1. UDP-N-acetyl-D-glucosamine + G00014 <=> UDP + G00015 (R05985, EC 2.4.1.143). Catalysed by alpha-1,6-mannosyl-glycoprotein beta-1,2-N-acetylglucosaminyltransferase: si:ch73-91k6.2 (121955204), mgat2 (121955423).
  (GlcNAc)4 (Man)3 (Asn)1 => Core fucose. GDP-L-fucose + G00015 <=> GDP + Core fucose (R05988, EC 2.4.1.68). Catalysed by glycoprotein 6-alpha-L-fucosyltransferase: fut8b (121955933).
  Core fucose => (Gal)2 (GlcNAc)4 (LFuc)1 (Man)3 (Asn)1. 2 UDP-D-galactose + Core fucose <=> 2 UDP + G00017 (R05989, EC 2.4.1.38). Catalysed by beta-1,4-galactosyltransferase 1: b4galt1l (121948152), 121960985, 121960986; beta-1,4-galactosyltransferase 2: b4galt2 (121951595); beta-1,4-galactosyltransferase 3: si:dkey-199f5.8 (121946371), b4galt3 (121947292).
  (GlcNAc)3 (Man)3 (Asn)1 => (GlcNAc)3 (LFuc)1 (Man)3 (Asn)1. GDP-L-fucose + G00014 <=> GDP + G10770 (R09319, EC 2.4.1.68). Catalysed by glycoprotein 6-alpha-L-fucosyltransferase: fut8b.
  (Gal)1 (GlcNAc)3 (LFuc)1 (Man)3 (Asn)1 => (Gal)1 (GlcNAc)2 (LFuc)1 (Man)3 (Asn)1. G13057 + H2O <=> N-Acetyl-D-glucosamine + G13058 (R09323, EC 3.2.1.52). Catalysed by hexosaminidase: 121958573.
  UDP-N-acetyl-D-glucosamine + N-Acetyl-D-glucosaminyldiphosphodolichol <=> UDP + N,N'-Chitobiosyldiphosphodolichol (R05970, EC 2.4.1.141). Catalysed by beta-1,4-N-acetylglucosaminyltransferase: alg14 (121960790).
  GDP-D-mannose + N,N'-Chitobiosyldiphosphodolichol <=> GDP + G00003 (R05972, EC 2.4.1.142). Catalysed by beta-1,4-mannosyltransferase: alg1 (121956681).
  GDP-D-mannose + G00003 <=> GDP + G00004 (R05973, EC 2.4.1.132). Catalysed by alpha-1,3/alpha-1,6-mannosyltransferase: alg2 (121946296).
  UDP-N-acetyl-D-glucosamine + G00015 <=> UDP + G00020 (R05987, EC 2.4.1.145). Catalysed by alpha-1,3-mannosylglycoprotein beta-1,4-N-acetylglucosaminyltransferase A/B: mgat4b (121947787), zgc:154054 (121948519), mgat4a (121948918).
  G00005 + GDP-D-mannose <=> G10526 + GDP (R06127, EC 2.4.1.131). Catalysed by alpha-1,2-mannosyltransferase: 121949579, alg11 (121962802).
  G10526 + GDP-D-mannose <=> G00006 + GDP (R06128, EC 2.4.1.131). Catalysed by alpha-1,2-mannosyltransferase: 121949579, alg11.
  GDP-D-mannose + G00004 <=> GDP + G00005 (R06238, EC 2.4.1.257). Catalysed by alpha-1,3/alpha-1,6-mannosyltransferase: alg2.
  Dolichyl phosphate D-mannose + G00006 <=> Dolichyl phosphate + G10595 (R06258, EC 2.4.1.258). Catalysed by alpha-1,3-mannosyltransferase: alg3 (121951113).
  Dolichyl phosphate D-mannose + G10596 <=> Dolichyl phosphate + G10597 (R06260, EC 2.4.1.260). Catalysed by alpha-1,6-mannosyltransferase: alg12 (121961146).
  Dolichyl phosphate D-mannose + G10597 <=> Dolichyl phosphate + G00007 (R06261, EC 2.4.1.261). Catalysed by alpha-1,2-mannosyltransferase: alg9 (121952396).

[Interactions and regulation (reference wiring, genes placed by orthology)]
  man1b1b/man1b1a is linked to man1a2/man1a1/121945100 [MAN1A_C] (relation type not given).
  man1a2/man1a1/121945100 [MAN1A_C] is linked to mgat1a/mgat1b (relation type not given).
  mgat1a/mgat1b is linked to man2a2/man2a1 (relation type not given).
  man2a2/man2a1 is linked to mgat2/si:ch73-91k6.2 (relation type not given).

[Other genes on the map]
  st3gal3b (121950992): N-acetyllactosaminide alpha-2,3-sialyltransferase (sialyltransferase 6) [K00781; EC 2.4.3.6]
  b4galnt3b (121950026): beta-1,4-N-acetylgalactosaminyltransferase 3 [K09656; EC 2.4.1.244]
  b4galnt4a (121949667): beta-1,4-N-acetylgalactosaminyltransferase 4 [K09657; EC 2.4.1.244]
  hexa (121950733): beta-hexosaminidase subunit alpha [K12373; EC 3.2.1.52]
  hexb (121960163): LOW QUALITY PROTEIN: beta-hexosaminidase subunit beta [K12373; EC 3.2.1.52]
  zgc:101663 (121946530): alpha-1,3-mannosylglycoprotein beta-1,4-N-acetylglucosaminyltransferase C [K13748; EC 2.4.1.201, 2.4.1.145]
  121950129: alpha-1,3-mannosylglycoprotein beta-1,4-N-acetylglucosaminyltransferase C [K13748; EC 2.4.1.201, 2.4.1.145]
  mgat4c (121950657): alpha-1,3-mannosylglycoprotein beta-1,4-N-acetylglucosaminyltransferase C [K13748; EC 2.4.1.201, 2.4.1.145]

[Modules complete in this genome]
  N-glycosylation by oligosaccharyltransferase (M00072)
